Organism: Citrus clementina
Source: MapMan bin assignment (PLAZA 5.0)

Genes assigned to this bin (1):
- LOC18039753 (uncharacterized LOC18039753)

MapMan bin: Cell cycle organisation > mitosis and meiosis > chromosome segregation > centromere assembly and maintenance > CENH3-recruitment factor (KNL2/Mis18)
Identifier: 13.3.2.2.4
Parent bin: Cell cycle organisation > mitosis and meiosis > chromosome segregation > centromere assembly and maintenance
